L-proline biosynthesis in Sporosarcina ureilytica

Class: Amino-acid biosynthesis. Proteins placed by automatic annotation (unreviewed entries).

Sub-pathway: L-glutamate 5-semialdehyde from L-glutamate
Step 1 of 2: glutamate 5-kinase (EC 2.7.2.11). Genes: proB (BI350_05890, A0A1D8JEJ3)
  L-glutamate + ATP = L-glutamyl 5-phosphate + ADP [RHEA:14877]
Step 2 of 2: glutamate-5-semialdehyde dehydrogenase (EC 1.2.1.41). Genes: proA (BI350_05895, A0A1D8JEI4)
  L-glutamate 5-semialdehyde + phosphate + NADP(+) = L-glutamyl 5-phosphate + NADPH + H(+) [RHEA:19541]

Sub-pathway: L-glutamate 5-semialdehyde from L-ornithine
Step 1 of 1: ornithine aminotransferase (EC 2.6.1.13). Genes: rocD (BI350_05145, A0A1D8JE74)
  a 2-oxocarboxylate + L-ornithine = L-glutamate 5-semialdehyde + an L-alpha-amino acid [RHEA:13877]

Sub-pathway: L-proline from L-glutamate 5-semialdehyde
Step 1 of 1: pyrroline-5-carboxylate reductase (EC 1.5.1.2). Genes: proC (BI350_09735, A0A1D8JGD8)
  L-proline + NADP(+) = (S)-1-pyrroline-5-carboxylate + NADPH + 2 H(+) [RHEA:14109]
  L-proline + NAD(+) = (S)-1-pyrroline-5-carboxylate + NADH + 2 H(+) [RHEA:14105]
